One subsystem of Gut microbiome atlas model msp_0590, a genome-scale metabolic model of unclassified Parabacteroides (metagenomic species pangenome msp_0590): 13 reactions.
The model file names no subsystems; reactions are grouped by the subsystem or pathway that their identifiers have in BiGG, VMH, KEGG or MetaCyc, so a group may be only a fragment of its pathway.

1. Glycerol:NAD+ oxidoreductase, EC 1.1.1.1, 1.1.1.2, 1.1.1.21, 1.1.1.72
   NADH + H+ + D-Glyceraldehyde -> NAD + Glycerol  (cytosol)

2. ATP:glycerol 3-phosphotransferase, EC 2.7.1.30
   ATP + Glycerol -> ADP + Glycerol-3-phosphate  (cytosol)

3. acyl-CoA:sn-glycerol-3-phosphate 1-O-acyltransferase, EC 2.3.1.15
   Glycerol-3-phosphate + Acyl-CoA -> CoA + 1-Acyl-sn-glycerol 3-phosphate  (cytosol)

4. 1-acylglycerol-3-phosphate O-acyltransferase, EC 2.3.1.51
   1-Acyl-sn-glycerol 3-phosphate + Acyl-CoA -> CoA + 1,2-diacyl-sn-glycerol 3-phosphate  (cytosol)

5. Glycerol:NADP+ oxidoreductase, EC 1.1.1.1, 1.1.1.2, 1.1.1.21, 1.1.1.72
   NADPH + H+ + D-Glyceraldehyde -> NADP + Glycerol  (cytosol)

6. Glycerol-ester acylhydrolase, EC 3.1.1.23, 3.1.1.79
   H2O + Glyceride -> Carboxylic acid + H+ + Glycerol  (cytosol)

7. D-Glyceraldehyde:NAD+ oxidoreductase, EC 1.2.1.3
   H2O + NAD + D-Glyceraldehyde -> NADH + 2 H+ + Glycerate  (cytosol)

8. Digalactosyl-diacylglycerol galactohydrolase, EC 3.2.1.22
   H2O + DGDG -> Galactose + MGDG  (cytosol)

9. ATP:1,2-diacylglycerol 3-phosphotransferase, EC 2.7.1.107
   ATP + 1,2-Diacyl-sn-glycerol -> ADP + 1,2-diacyl-sn-glycerol 3-phosphate  (cytosol)

10. UDPglucose:1,2-diacylglycerol 3-D-glucosyltransferase, EC 2.4.1.157
   UDP-glucose + 1,2-Diacyl-sn-glycerol <-> UDP + Glcbeta1->3acyl2Gro  (cytosol)

11. Diglucosyl diacylglycerol synthase, EC 2.4.1.-
   UDP-glucose + Glcbeta1->3acyl2Gro <-> UDP + Diglucosyl-diacylglycerol  (cytosol)

12. Phosphatidylglycerol:membrane-derived-oligosaccharide-D-glucose, EC 2.7.8.20
   Phosphatidylglycerol + Diglucosyl-diacylglycerol <-> 1,2-Diacyl-sn-glycerol + Glycerophosphoglycoglycerolipid  (cytosol)

13. UDP-sulfoquinovose:diacylglycerol alpha-D-sulfoquinovosyltransferase, EC 2.4.1.-
   UDP-6-sulfoquinovose + 1,2-Diacyl-sn-glycerol <-> UDP + SQDG  (cytosol)

Subsystem: Glycerolipid metabolism